# Fructose and mannose metabolism - Enterobacter kobei ENHKU01
KEGG pathway eno00051
Organism: Enterobacter kobei ENHKU01 (Prokaryotes > Bacteria > Enterobacteria > Enterobacter)
Genes are placed on KEGG's reference pathway by orthology. The organism may not use every step.
Only part of this genome's gene assignments is listed here.
Class: Metabolism > Carbohydrate metabolism

[GDP-Man biosynthesis, Fru-6P => GDP-Man (module M01000, complete in this genome)]
Step 1: D-Fructose 6-phosphate <=> D-Mannose 6-phosphate. D-Mannose 6-phosphate <=> D-Fructose 6-phosphate (R00772, EC 5.3.1.8). Catalysed by mannose-6-phosphate isomerase: ECENHK_09725.
Step 2: D-Mannose 6-phosphate <=> D-Mannose 1-phosphate (R01818, EC 5.4.2.8). Catalysed by phosphomannomutase: ECENHK_14620, ECENHK_14660, ECENHK_21235.
Step 3: D-Mannose 1-phosphate => GDP-mannose. GTP + D-Mannose 1-phosphate <=> Diphosphate + GDP-mannose (R00885, EC 2.7.7.13). Catalysed by mannose-1-phosphate guanylyltransferase: ECENHK_14625, cpsB (ECENHK_14665).

[GDP-L-Fuc biosynthesis, GDP-Man => GDP-L-Fuc (module M01016, complete in this genome)]
Step 1: GDP-mannose => GDP-4-dehydro-6-deoxy-D-mannose. GDP-mannose <=> GDP-4-dehydro-6-deoxy-D-mannose + H2O (R00888, EC 4.2.1.47). Catalysed by GDPmannose 4,6-dehydratase: ECENHK_14685.
Step 2: GDP-4-dehydro-6-deoxy-D-mannose => GDP-L-fucose. GDP-L-fucose + NADP+ <=> GDP-4-dehydro-6-deoxy-D-mannose + NADPH + H+ (R05692, EC 1.1.1.271). Catalysed by GDP-L-fucose synthase: ECENHK_14680.

[Further reactions]
D-Fructose => D-Fructose 6-phosphate. ATP + D-Fructose <=> ADP + D-Fructose 6-phosphate (R00760, EC 2.7.1.4). Catalysed by fructokinase: ECENHK_04920, ECENHK_11310.
D-Fructose 6-phosphate => D-Fructose 1,6-bisphosphate. ATP + D-Fructose 6-phosphate <=> ADP + D-Fructose 1,6-bisphosphate (R00756, EC 2.7.1.11). Catalysed by 6-phosphofructokinase 1: ECENHK_21720; 6-phosphofructokinase 2: ECENHK_09130.
D-Fructose 1,6-bisphosphate => D-Fructose 6-phosphate. D-Fructose 1,6-bisphosphate + H2O <=> D-Fructose 6-phosphate + Orthophosphate (R00762, EC 3.1.3.11). Catalysed by fructose-1,6-bisphosphatase II: glpX (ECENHK_21680); fructose-1,6-bisphosphatase I: ECENHK_02380.
D-Fructose 1,6-bisphosphate <=> D-Glyceraldehyde 3-phosphate. D-Fructose 1,6-bisphosphate <=> Glycerone phosphate + D-Glyceraldehyde 3-phosphate (R01068, EC 4.1.2.13). Catalysed by fructose-bisphosphate aldolase, class II: ECENHK_18385; fructose-bisphosphate aldolase, class I: ECENHK_14810.
D-Glyceraldehyde 3-phosphate <=> Glycerone phosphate (R01015, EC 5.3.1.1). Catalysed by triosephosphate isomerase (TIM): tpiA (ECENHK_21700).
D-Fructose 1-phosphate <=> Glycerone phosphate + D-Glyceraldehyde (R02568, EC 4.1.2.13). Catalysed by fructose-bisphosphate aldolase, class II: ECENHK_18385; fructose-bisphosphate aldolase, class I: ECENHK_14810.
D-Fructose 1-phosphate => D-Fructose 1,6-bisphosphate. ATP + D-Fructose 1-phosphate <=> ADP + D-Fructose 1,6-bisphosphate (R13203, EC 2.7.1.56). Catalysed by 1-phosphofructokinase: fruK (ECENHK_15100).
D-Fructose => D-Fructose 1-phosphate. Protein N(pi)-phospho-L-histidine + D-Fructose <=> Protein histidine + D-Fructose 1-phosphate (R03232, EC 2.7.1.202). Catalysed by fructose PTS system EIIBC or EIIC component: ECENHK_02485, ECENHK_15095.
D-Mannose => D-Mannose 6-phosphate. Protein N(pi)-phospho-L-histidine + D-Mannose <=> Protein histidine + D-Mannose 6-phosphate (R02630, EC 2.7.1.191). Catalysed by mannose PTS system EIIAB component: ECENHK_13460; mannose PTS system EIIC component: ECENHK_13465; mannose PTS system EIID component: ECENHK_13470.
2-(alpha-D-Mannosyl)-3-phosphoglycerate => 2-O-(alpha-D-Mannosyl)-D-glycerate. 2-(alpha-D-Mannosyl)-3-phosphoglycerate + H2O <=> 2-O-(alpha-D-Mannosyl)-D-glycerate + Orthophosphate (R05790, EC 3.1.3.70). Catalysed by mannosyl-3-phosphoglycerate phosphatase: ECENHK_14165.
L-Rhamnose <=> L-Rhamnulose (R02437, EC 5.3.1.14). Catalysed by L-rhamnose isomerase: ECENHK_21780.
L-Rhamnulose => L-Rhamnulose 1-phosphate. ATP + L-Rhamnulose <=> ADP + L-Rhamnulose 1-phosphate (R03014, EC 2.7.1.5). Catalysed by rhamnulokinase: rhaB (ECENHK_21775).
L-Rhamnulose 1-phosphate => (S)-Lactaldehyde + Glycerone phosphate. L-Rhamnulose 1-phosphate <=> Glycerone phosphate + (S)-Lactaldehyde (R02263, EC 4.1.2.19). Catalysed by rhamnulose-1-phosphate aldolase: ECENHK_21785.
D-Sorbitol => Sorbitol 6-phosphate. Protein N(pi)-phospho-L-histidine + D-Sorbitol <=> Protein histidine + Sorbitol 6-phosphate (R05820, EC 2.7.1.198). Catalysed by glucitol/sorbitol PTS system EIIA component: ECENHK_17460; glucitol/sorbitol PTS system EIIB component: srlE (ECENHK_17455); glucitol/sorbitol PTS system EIIC component: srlA (ECENHK_17450).
Sorbitol 6-phosphate <=> D-Fructose 6-phosphate. Sorbitol 6-phosphate + NAD+ <=> D-Fructose 6-phosphate + NADH + H+ (R07133, EC 1.1.1.140). Catalysed by sorbitol-6-phosphate 2-dehydrogenase: ECENHK_17465.
D-Mannitol 1-phosphate <=> D-Fructose 6-phosphate. D-Mannitol 1-phosphate + NAD+ <=> D-Fructose 6-phosphate + NADH + H+ (R00758, EC 1.1.1.17). Catalysed by mannitol-1-phosphate 5-dehydrogenase: ECENHK_00875.
D-Mannitol 1-phosphate <=> Mannitol. D-Mannitol 1-phosphate + H2O <=> Mannitol + Orthophosphate (R02167, EC 3.1.3.22). Catalysed by mannitol-1-/sugar-/sorbitol-6-phosphatase: ECENHK_15505; mannitol-1-/sugar-/sorbitol-6-/2-deoxyglucose-6-phosphatase: ECENHK_09110.
Mannitol => D-Mannitol 1-phosphate. Protein N(pi)-phospho-L-histidine + Mannitol <=> Protein histidine + D-Mannitol 1-phosphate (R02704, EC 2.7.1.197). Catalysed by mannitol PTS system EIICBA or EIICB component: ECENHK_00880.

[Modules complete in this genome]
GDP-L-Fuc biosynthesis, GDP-Man => GDP-L-Fuc (M01016)
GDP-Man biosynthesis, Fru-6P => GDP-Man (M01000)
